Organism: Acanthisitta chloris. Proteins placed by automatic annotation (unreviewed entries).

Sub-pathway: L-serine from 3-phospho-D-glycerate
Step 2 of 3: phosphoserine transaminase (EC 2.6.1.52). Genes: N310_03123 (A0A091NE44)
  O-phospho-L-serine + 2-oxoglutarate = 3-phosphooxypyruvate + L-glutamate [RHEA:14329]

Pathway: L-serine biosynthesis (amino-acid biosynthesis) in Acanthisitta chloris.
